EMBL GEMs Bacteroides faecichinchillae JCM 17102: Alanine and Aspartate Metabolism
Organism: Bacteroides faecichinchillae JCM 17102
9 reactions and 13 genes.
The model file names no subsystems; reactions are grouped by the subsystem or pathway that their identifiers have in BiGG, VMH, KEGG or MetaCyc, so a group may be only a fragment of its pathway.

- L-Alanine <=> D-Alanine in the cytosol. Alanine racemase (EC 5.1.1.1), encoded by WP_025074963.1.
- 2-Oxoglutarate + L-Alanine <=> L-Glutamate + Pyruvate in the cytosol. L-alanine transaminase (EC 2.6.1.2), encoded by WP_025073930.1 or WP_025074415.1.
- 2-Oxoglutarate + L-Aspartate <=> L-Glutamate + Oxaloacetate in the cytosol. Aspartate transaminase (EC 2.6.1.1), encoded by WP_025074415.1 or WP_025074894.1 or WP_025075056.1 or WP_025075151.1 or WP_025075709.1.
- L-Asparagine + H2O => L-Aspartate + Ammonium in the periplasm. L-asparaginase (EC 3.5.1.38), encoded by WP_025073627.1 or WP_025075069.1.
- L-Asparagine + H2O => L-Aspartate + Ammonium in the cytosol. L-asparaginase (EC 3.5.1.38), encoded by WP_025073627.1 or WP_025075069.1.
- L-Aspartate + ATP + L-Glutamine + H2O => AMP + L-Asparagine + L-Glutamate + H+ + Diphosphate in the cytosol. Asparagine synthase (glutamine-hydrolysing) (EC 6.3.5.4), encoded by WP_025073469.1.
- L-Aspartate + ATP + Ammonium => AMP + L-Asparagine + H+ + Diphosphate in the cytosol. Asparagine synthetase (EC 6.3.1.1), encoded by WP_025074361.1.
- L-Aspartate + H2O + O2 => Hydrogen peroxide + Ammonium + Oxaloacetate in the cytosol. L-aspartate oxidase (EC 1.4.3.2), encoded by WP_025076007.1.
- L-Aspartate => Fumarate + Ammonium in the cytosol. L-aspartase (EC 4.3.1.1), encoded by WP_025073625.1.

Genes: WP_025074963.1, WP_025073930.1, WP_025074415.1, WP_025073627.1, WP_025075069.1, WP_025073469.1, WP_025074361.1, WP_025076007.1, WP_025073625.1, WP_025074894.1, WP_025075056.1, WP_025075151.1, WP_025075709.1